Organism: Chlamydomonas eustigma. Proteins placed by automatic annotation (unreviewed entries).

Sub-pathway: (S)-tetrahydrodipicolinate from L-aspartate
Step 1 of 4: aspartate kinase (EC 2.7.2.4). Genes: CEUSTIGMA_g11048.t1 (A0A250XKM1)
  L-aspartate + ATP = 4-phospho-L-aspartate + ADP [RHEA:23776]
Step 1 of 4: aspartate kinase (EC 2.7.2.4); homoserine dehydrogenase (EC 1.1.1.3). Genes: CEUSTIGMA_g2667.t1 (A0A250WWJ1)
  L-aspartate + ATP = 4-phospho-L-aspartate + ADP [RHEA:23776]
  L-homoserine + NADP(+) = L-aspartate 4-semialdehyde + NADPH + H(+) [RHEA:15761]
Step 2 of 4: aspartate-semialdehyde dehydrogenase (EC 1.2.1.11). Genes: CEUSTIGMA_g7570.t1 (A0A250XB80)
  L-aspartate 4-semialdehyde + phosphate + NADP(+) = 4-phospho-L-aspartate + NADPH + H(+) [RHEA:24284]

Sub-pathway: DL-2,6-diaminopimelate from LL-2,6-diaminopimelate
Step 1 of 1: diaminopimelate epimerase (EC 5.1.1.7). Genes: CEUSTIGMA_g10236.t1 (A0A250XJ33)
  (2S,6S)-2,6-diaminopimelate = meso-2,6-diaminopimelate [RHEA:15393]

Pathway: L-lysine biosynthesis via DAP pathway (amino-acid biosynthesis) in Chlamydomonas eustigma.
